Path2Models BMID000000141967: Lipoic acid metabolism
Organism: Aedes aegypti
5 reactions and 3 genes.
The model assigns no subsystems; reactions are grouped by the KEGG pathway of their KEGG reaction, so a group may be only a fragment of its pathway. Arrows are two-way because the pipeline did not curate directions.

- 2 5'-deoxyadenosine + 2 L-methionine zwitterion + a [lipoyl-carrier protein] N6-lipoyl-L-lysine <-> 2 S-adenosyl-L-methionine + Protein N6-(octanoyl)lysine + 2 a sulfur acceptor in the intracellular. protein N6-(octanoyl)lysine:sulfur sulfurtransferase (EC 2.8.1.8), encoded by AaeL_AAEL009368.
- apoprotein + octanoyl-[acyl-carrier protein] <-> Protein N6-(octanoyl)lysine + holo-[acyl-carrier protein] in the intracellular. octanoyl-[acp]:protein N6-octanoyltransferase (EC 2.3.1.181), encoded by AaeL_AAEL009657.
- holo-[acyl-carrier protein] + a [lipoyl-carrier protein] N6-lipoyl-L-lysine <-> Lipoyl-[acp] + apoprotein in the intracellular. lipoyl-[acp]:protein N6-lipoyltransferase (EC 2.3.1.181), encoded by AaeL_AAEL009657.
- 2 5'-deoxyadenosine + 2 L-methionine zwitterion + Lipoyl-[acp] <-> 2 S-adenosyl-L-methionine + 2 a sulfur acceptor + octanoyl-[acyl-carrier protein] in the intracellular. octanoyl-[acp]:sulfur sulfurtransferase (EC 2.8.1.8), encoded by AaeL_AAEL009368.
- AMP + a [lipoyl-carrier protein] N6-lipoyl-L-lysine <-> lipoyl-AMP(1-) + apoprotein in the intracellular. R07771 (EC 2.7.7.63), encoded by AaeL_AAEL007881.